Organism: Castanea mollissima
Source: PlantRegMap

Genes with the motif in their promoter (884):
augustus_masked-scaffold00026-abinit-gene-1.2, augustus_masked-scaffold00033-abinit-gene-2.0, augustus_masked-scaffold00044-abinit-gene-1.2, augustus_masked-scaffold00114-abinit-gene-0.13, augustus_masked-scaffold00164-abinit-gene-0.0, augustus_masked-scaffold00539-abinit-gene-1.5, augustus_masked-scaffold00657-abinit-gene-0.12, augustus_masked-scaffold00678-abinit-gene-0.6, augustus_masked-scaffold00703-abinit-gene-0.10, augustus_masked-scaffold00819-abinit-gene-0.11, augustus_masked-scaffold00880-abinit-gene-0.0, augustus_masked-scaffold00891-abinit-gene-0.9, augustus_masked-scaffold00952-abinit-gene-0.5, augustus_masked-scaffold00956-abinit-gene-0.9, augustus_masked-scaffold01685-abinit-gene-0.4, augustus_masked-scaffold01967-abinit-gene-0.0, augustus_masked-scaffold01998-abinit-gene-0.3, augustus_masked-scaffold02015-abinit-gene-0.4, augustus_masked-scaffold02430-abinit-gene-0.2, augustus_masked-scaffold02712-abinit-gene-0.5, augustus_masked-scaffold03112-abinit-gene-0.0, augustus_masked-scaffold03202-abinit-gene-0.1, augustus_masked-scaffold03352-abinit-gene-0.8, augustus_masked-scaffold03740-abinit-gene-0.1, augustus_masked-scaffold04018-abinit-gene-0.0,
augustus_masked-scaffold04121-abinit-gene-0.0, augustus_masked-scaffold05298-abinit-gene-0.4, augustus_masked-scaffold05398-abinit-gene-0.4, augustus_masked-scaffold05755-abinit-gene-0.4, augustus_masked-scaffold06371-abinit-gene-0.5, augustus_masked-scaffold06509-abinit-gene-0.3, augustus_masked-scaffold06712-abinit-gene-0.2, augustus_masked-scaffold08106-abinit-gene-0.0, augustus_masked-scaffold08655-abinit-gene-0.1, augustus_masked-scaffold09270-abinit-gene-0.1, augustus_masked-scaffold09467-abinit-gene-0.1, augustus_masked-scaffold10348-abinit-gene-0.0, augustus_masked-scaffold10473-abinit-gene-0.2, augustus_masked-scaffold10645-abinit-gene-0.0, augustus_masked-scaffold10782-abinit-gene-0.3, augustus_masked-scaffold11238-abinit-gene-0.3, augustus_masked-scaffold11663-abinit-gene-0.1, augustus_masked-scaffold11673-abinit-gene-0.0, augustus_masked-scaffold12527-abinit-gene-0.5, augustus_masked-scaffold12531-abinit-gene-0.0, augustus_masked-scaffold12920-abinit-gene-0.0, augustus_masked-scaffold13922-abinit-gene-0.0, augustus_masked-scaffold15169-abinit-gene-0.2, augustus_masked-scaffold17619-abinit-gene-0.0, augustus_masked-scaffold22418-abinit-gene-0.0,
augustus_masked-scaffold23466-abinit-gene-0.0, augustus_masked-scaffold25744-abinit-gene-0.0, augustus_masked-scaffold28953-abinit-gene-0.0, augustus_masked-scaffold30794-abinit-gene-0.0, augustus_masked-scaffold32465-abinit-gene-0.0, augustus_masked-scaffold32537-abinit-gene-0.2, augustus_masked-scaffold34747-abinit-gene-0.1, augustus_masked-scaffold35187-abinit-gene-0.1, augustus_masked-scaffold35855-abinit-gene-0.2, augustus_masked-scaffold35871-abinit-gene-0.0, augustus_masked-scaffold39289-abinit-gene-0.2, augustus_masked-scaffold39569-abinit-gene-0.1, augustus_masked-scaffold41024-abinit-gene-0.1, g10081, g10359, g10535, g10801, g11049, g11274, g11416, g11760, g1202, g12329, g12489, g12702,
g12897, g13371, g13372, g13433, g13464, g13535, g13573, g13595, g13702, g13823, g13920, g14154, g1420, g14286, g1429, g14374, g14414, g15029, g15064, g15222, g15223, g15497, g15526, g15527, g15644,
g15647, g15747, g15765, g16030, g16084, g16304, g16537, g16726, g16929, g17341, g17423, g17476, g17867, g17932, g1796, g1827, g19466, g19549, g19662, g19663, g19682, g19736, g19845, g19971, g19995,
g20169, g20175, g21327, g21328, g21449, g21477, g21549, g21550, g21632, g21731, g21936, g22005, g22006, g2239, g2250, g22633, g22712, g2286, g23050, g23082, g23083, g23441, g23683, g23831, g23922,
g24172, g24344, g24408, g2456, g24647, g24663, g24872, g24911, g2528, g25602, g25629, g2572, g26144, g26214, g26369, g26448, g2653, g26744, g26988, g27049, g27050, g27063, g27116, g27197, g27218,
g2731, g27369, g27547, g27718, g27795, g27800, g27848, g27926, g28036, g28208, g28605, g28936, g28983, g29323, g29372, g29581, g29737, g29741, g29799, g30193, g30345, g30815, g30870, g31059, g3149,
g31637, g3170, g31756, g31994, g32235, g32372, g32373, g32433, g32629, g33072, g3324, g33551, g33661, g33781, g33879, g33969, g34081, g3414, g34210, g34221, g3464, g35026, g35117, g3524, g3546,
g35622, g35670, g35822, g35896, g35902, g35943, g36041, g36079, g36181, g36321, g3636, g3637, g3670, g36744, g36930, g3700, g3704, g37293, g37312, g37661, g3789, g37911, g38083, g38091, g38265,
g38408, g38409, g38423, g38471, g38785, g38877, g3901, g39205, g39308, g39338, g39393, g39457, g3956, g39602, g39603, g39606, g39701, g39743, g40157, g40219, g40292, g40331, g40389, g40551, g40723,
g40932, g40947, g40999, g41002, g41250, g41280, g41416, g41480, g4162, g41850, g41853, g41939, g42019, g42025, g42148, g42202, g42353, g42422, g42795, g43073, g4316, g43294, g43523, g43527, g43685,
g43829, g43860, g43978, g440, g44033, g44145, g44258, g44267, g44285, g44380, g44713, g44772, g44855, g4495, g45061, g45134, g45263, g45552, g45753, g45899, g4628, g4641, g46651, g46859, g46887,
g46918, g46975, g47100, g4736, g47363, g47383, g47388, g47389, g47390, g474, g47607, g47611, g47941, g47952, g47955, g47975, g47994, g48087, g48513, g48583, g48619, g48716, g48841, g48969, g49017,
g4945, g49488, g49586, g49613, g49660, g49776, g49844, g49853, g50069, g50146, g5026, g50514, g50532, g50585, g50940, g5095, g51023, g51031, g51095, g51467, g51468, g51557, g51564, g51575, g51696,
g52262, g52263, g52314, g52382, g52440, g52465, g52511, g52567, g52584, g52585, g52774, g53133, g53296, g53485, g53733, g53752, g53975, g54088, g54335, g54415, g54489, g54714, g54838, g55032, g55070,
g55097, g55121, g55221, g55291, g55446, g55618, g55900, g55980, g56245, g56425, g56545, g56791, g56820, g56897, g57166, g57308, g57578, g57600, g58000, g5804, g58111, g58243, g58265, g58409, g58698,
g58760, g59011, g59132, g59160, g59185, g59324, g59359, g59544, g59639, g59990, g60914, g61117, g61179, g61207, g61284, g61291, g61399, g61587, g62064, g62174, g6260, g62660, g62665, g62839, g62916,
g62936, g63474, g63934, g63956, g64443, g64618, g64773, g64836, g64979, g65335, g65477, g65491, g65718, g66216, g66267, g66509, g66663, g66758, g66781, g66887, g67006, g67022, g67362, g67577, g67772,
g67990, g68021, g68073, g68349, g68422, g6851, g68729, g68901, g69092, g69170, g69261, g69420, g69978, g7013, g7016, g7035, g7036, g70454, g70607, g71278, g71480, g71574, g71860, g71861, g72039,
g72084, g72108, g72109, g72393, g72478, g72546, g72566, g72616, g72946, g7295, g72952, g73030, g73243, g73304, g73316, g73317, g73502, g73503, g73607, g73782, g73863, g73913, g73914, g74128, g74133,
g74140, g74161, g74162, g74316, g74368, g74604, g74629, g74668, g74686, g74687, g74792, g74872, g74921, g74922, g74926, g75066, g7516, g75213, g75273, g75303, g75418, g75435, g75541, g75585, g75728,
g75737, g75774, g75851, g75872, g75960, g75985, g76040, g76086, g76289, g76329, g76468, g76569, g76592, g76686, g76722, g76852, g76853, g76919, g76952, g76995, g76999, g77075, g77094, g77115, g77189,
g77243, g77244, g77262, g77313, g77325, g77344, g77374, g77382, g77393, g77460, g77473, g77489, g77515, g77522, g77523, g77529, g77540, g77558, g77579, g77640, g77674, g77771, g77791, g77794, g7788,
g77885, g77925, g77950, g78050, g78063, g78103, g78135, g78218, g78243, g78250, g78353, g78364, g78367, g78413, g78414, g78552, g7874, g78841, g78844, g78865, g78999, g79014, g79029, g79094, g79183,
g79204, g79263, g79331, g79341, g79354, g79411, g79420, g79540, g79558, g79571, g79627, g7964, g79741, g79788, g79797, g79839, g79844, g79993, g80045, g80142, g80149, g80157, g80166, g80192, g80193,
g80199, g80200, g80204, g80232, g80258, g80260, g80292, g8141, g8324, g8413, g8586, g8669, g9085, g9174, g9233, g9372, g9380, g945, g9546, g9771, maker-scaffold00086-augustus-gene-0.30, maker-scaffold00111-augustus-gene-1.29, maker-scaffold00112-augustus-gene-0.18, maker-scaffold00123-snap-gene-1.38, maker-scaffold00124-snap-gene-0.34,
maker-scaffold00146-snap-gene-1.21, maker-scaffold00166-snap-gene-1.46, maker-scaffold00176-snap-gene-1.27, maker-scaffold00196-augustus-gene-0.24, maker-scaffold00239-augustus-gene-0.43, maker-scaffold00247-augustus-gene-0.31, maker-scaffold00293-snap-gene-0.38, maker-scaffold00303-snap-gene-0.52, maker-scaffold00310-snap-gene-0.46, maker-scaffold00329-augustus-gene-0.40, maker-scaffold00359-augustus-gene-0.33, maker-scaffold00420-augustus-gene-0.28, maker-scaffold00552-snap-gene-0.34, maker-scaffold00570-snap-gene-0.29, maker-scaffold00595-augustus-gene-0.25, maker-scaffold00596-snap-gene-0.65, maker-scaffold00646-augustus-gene-0.39, maker-scaffold00661-snap-gene-0.41, maker-scaffold00774-augustus-gene-0.49, maker-scaffold00847-augustus-gene-0.34, maker-scaffold00859-snap-gene-0.56, maker-scaffold00880-snap-gene-0.43, maker-scaffold01057-augustus-gene-0.28, maker-scaffold01074-snap-gene-0.36, maker-scaffold01189-augustus-gene-0.32,
maker-scaffold01204-augustus-gene-0.40, maker-scaffold01221-augustus-gene-0.25, maker-scaffold01228-augustus-gene-0.65, maker-scaffold01239-snap-gene-0.37, maker-scaffold01287-snap-gene-0.36, maker-scaffold01334-snap-gene-0.33, maker-scaffold01419-snap-gene-0.31, maker-scaffold01507-augustus-gene-0.27, maker-scaffold01527-augustus-gene-0.27, maker-scaffold01527-snap-gene-0.32, maker-scaffold01554-snap-gene-0.87, maker-scaffold01661-snap-gene-0.17, maker-scaffold01711-augustus-gene-0.33, maker-scaffold01727-augustus-gene-0.33, maker-scaffold01753-augustus-gene-0.28, maker-scaffold01817-augustus-gene-0.35, maker-scaffold01935-snap-gene-0.30, maker-scaffold01955-snap-gene-0.29, maker-scaffold02097-augustus-gene-0.25, maker-scaffold02285-augustus-gene-0.24, maker-scaffold02316-augustus-gene-0.28, maker-scaffold02318-snap-gene-0.14, maker-scaffold02319-augustus-gene-0.30, maker-scaffold02351-augustus-gene-0.20, maker-scaffold02433-augustus-gene-0.7,
maker-scaffold02546-snap-gene-0.25, maker-scaffold02549-snap-gene-0.32, maker-scaffold02623-augustus-gene-0.25, maker-scaffold02636-snap-gene-0.44, maker-scaffold02763-snap-gene-0.20, maker-scaffold02785-snap-gene-0.19, maker-scaffold02794-snap-gene-0.20, maker-scaffold02896-snap-gene-0.32, maker-scaffold02900-snap-gene-0.25, maker-scaffold02976-snap-gene-0.20, maker-scaffold03073-augustus-gene-0.17, maker-scaffold03129-augustus-gene-0.14, maker-scaffold03241-augustus-gene-0.18, maker-scaffold03281-snap-gene-0.26, maker-scaffold03382-snap-gene-0.38, maker-scaffold03546-snap-gene-0.26, maker-scaffold03627-snap-gene-0.18, maker-scaffold03693-augustus-gene-0.12, maker-scaffold03700-snap-gene-0.23, maker-scaffold03827-augustus-gene-0.19, maker-scaffold03874-augustus-gene-0.8, maker-scaffold03913-snap-gene-0.24, maker-scaffold03921-augustus-gene-0.19, maker-scaffold04141-augustus-gene-0.7, maker-scaffold04150-augustus-gene-0.12,
maker-scaffold04469-snap-gene-0.19, maker-scaffold04497-snap-gene-0.24, maker-scaffold04595-snap-gene-0.21, maker-scaffold04604-augustus-gene-0.20, maker-scaffold04667-augustus-gene-0.18, maker-scaffold04749-snap-gene-0.21, maker-scaffold04833-snap-gene-0.19, maker-scaffold04924-augustus-gene-0.14, maker-scaffold04952-augustus-gene-0.20, maker-scaffold04954-snap-gene-0.17, maker-scaffold05066-snap-gene-0.18, maker-scaffold05101-snap-gene-0.16, maker-scaffold05115-snap-gene-0.28, maker-scaffold05124-snap-gene-0.8, maker-scaffold05212-augustus-gene-0.8, maker-scaffold05216-augustus-gene-0.13, maker-scaffold05219-snap-gene-0.17, maker-scaffold05357-snap-gene-0.19, maker-scaffold05404-augustus-gene-0.19, maker-scaffold05437-snap-gene-0.15, maker-scaffold05545-augustus-gene-0.14, maker-scaffold05754-snap-gene-0.13, maker-scaffold05995-augustus-gene-0.14, maker-scaffold05997-snap-gene-0.15, maker-scaffold06082-snap-gene-0.17,
maker-scaffold06454-augustus-gene-0.18, maker-scaffold06489-augustus-gene-0.18, maker-scaffold06577-snap-gene-0.8, maker-scaffold06620-augustus-gene-0.11, maker-scaffold06948-snap-gene-0.18, maker-scaffold06957-augustus-gene-0.11, maker-scaffold06972-augustus-gene-0.4, maker-scaffold07020-snap-gene-0.8, maker-scaffold07213-augustus-gene-0.3, maker-scaffold07234-snap-gene-0.17, maker-scaffold07407-augustus-gene-0.9, maker-scaffold07433-snap-gene-0.12, maker-scaffold07511-augustus-gene-0.7, maker-scaffold07703-snap-gene-0.8, maker-scaffold07790-snap-gene-0.15, maker-scaffold08155-snap-gene-0.15, maker-scaffold08188-augustus-gene-0.7, maker-scaffold08229-augustus-gene-0.8, maker-scaffold08278-augustus-gene-0.11, maker-scaffold08332-augustus-gene-0.9, maker-scaffold08485-augustus-gene-0.21, maker-scaffold08485-snap-gene-0.22, maker-scaffold08584-augustus-gene-0.14, maker-scaffold08948-snap-gene-0.8, maker-scaffold08960-augustus-gene-0.6,
maker-scaffold09262-augustus-gene-0.18, maker-scaffold09270-snap-gene-0.9, maker-scaffold09377-snap-gene-0.8, maker-scaffold09407-snap-gene-0.5, maker-scaffold09992-snap-gene-0.8, maker-scaffold10072-augustus-gene-0.6, maker-scaffold10102-snap-gene-0.9, maker-scaffold10497-augustus-gene-0.7, maker-scaffold10776-snap-gene-0.4, maker-scaffold10793-augustus-gene-0.8, maker-scaffold10863-augustus-gene-0.5, maker-scaffold11467-snap-gene-0.4, maker-scaffold11700-augustus-gene-0.4, maker-scaffold12512-augustus-gene-0.10, maker-scaffold12933-snap-gene-0.9, maker-scaffold13052-augustus-gene-0.10, maker-scaffold13221-snap-gene-0.8, maker-scaffold13322-augustus-gene-0.2, maker-scaffold14337-snap-gene-0.5, maker-scaffold14563-augustus-gene-0.4, maker-scaffold15219-snap-gene-0.8, maker-scaffold15228-augustus-gene-0.2, maker-scaffold15539-snap-gene-0.10, maker-scaffold15539-snap-gene-0.9, maker-scaffold16959-snap-gene-0.2,
maker-scaffold17420-snap-gene-0.5, maker-scaffold18894-snap-gene-0.3, maker-scaffold20114-augustus-gene-0.2, maker-scaffold21850-snap-gene-0.8, maker-scaffold22125-snap-gene-0.3, maker-scaffold24815-snap-gene-0.4, maker-scaffold25771-augustus-gene-0.4, maker-scaffold28286-snap-gene-0.8, maker-scaffold29128-snap-gene-0.3, maker-scaffold29441-augustus-gene-0.3, maker-scaffold32942-snap-gene-0.6, maker-scaffold33901-snap-gene-0.9, maker-scaffold35092-snap-gene-0.6, maker-scaffold36070-augustus-gene-0.6, maker-scaffold38523-augustus-gene-0.2, snap_masked-scaffold00110-abinit-gene-0.26, snap_masked-scaffold00239-abinit-gene-0.23, snap_masked-scaffold01010-abinit-gene-0.27, snap_masked-scaffold01527-abinit-gene-0.11, snap_masked-scaffold01858-abinit-gene-0.27, snap_masked-scaffold02243-abinit-gene-0.26, snap_masked-scaffold02245-abinit-gene-0.20, snap_masked-scaffold02352-abinit-gene-0.12, snap_masked-scaffold02636-abinit-gene-0.27, snap_masked-scaffold03040-abinit-gene-0.13,
snap_masked-scaffold03270-abinit-gene-0.8, snap_masked-scaffold03568-abinit-gene-0.10, snap_masked-scaffold03811-abinit-gene-0.10, snap_masked-scaffold04346-abinit-gene-0.25, snap_masked-scaffold04563-abinit-gene-0.3, snap_masked-scaffold05020-abinit-gene-0.6, snap_masked-scaffold05402-abinit-gene-0.19, snap_masked-scaffold06141-abinit-gene-0.18, snap_masked-scaffold06659-abinit-gene-0.9, snap_masked-scaffold07704-abinit-gene-0.7, snap_masked-scaffold09015-abinit-gene-0.7, snap_masked-scaffold12298-abinit-gene-0.3, snap_masked-scaffold12397-abinit-gene-0.7, snap_masked-scaffold12483-abinit-gene-0.3, snap_masked-scaffold13181-abinit-gene-0.4, snap_masked-scaffold14210-abinit-gene-0.9, snap_masked-scaffold14449-abinit-gene-0.2, snap_masked-scaffold21053-abinit-gene-0.6, snap_masked-scaffold25604-abinit-gene-0.1, snap_masked-scaffold28814-abinit-gene-0.7, snap_masked-scaffold30573-abinit-gene-0.2, snap_masked-scaffold34100-abinit-gene-0.2, snap_masked-scaffold34484-abinit-gene-0.6, snap_masked-scaffold36134-abinit-gene-0.5, snap_masked-scaffold36678-abinit-gene-0.2,
snap_masked-scaffold36678-abinit-gene-0.3, snap_masked-scaffold37734-abinit-gene-0.1, snap_masked-scaffold38216-abinit-gene-0.2, snap_masked-scaffold39079-abinit-gene-0.1, snap_masked-scaffold39397-abinit-gene-0.2, snap_masked-scaffold39435-abinit-gene-0.2, snap_masked-scaffold40531-abinit-gene-0.1, snap_masked-scaffold40967-abinit-gene-0.3, snap_masked-scaffold41034-abinit-gene-0.3

Regulon: augustus_masked-scaffold00910-abinit-gene-0.9 targets
